L-threonine biosynthesis in Companilactobacillus bobalius DSM 19674

Class: Amino-acid biosynthesis. Proteins placed by automatic annotation (unreviewed entries).

Sub-pathway: L-threonine from L-aspartate
Step 1 of 5: aspartate kinase (EC 2.7.2.4). Genes: FC78_GL001385 (A0A0R1KT54)
  L-aspartate + ATP = 4-phospho-L-aspartate + ADP [RHEA:23776]
Step 2 of 5: aspartate-semialdehyde dehydrogenase (EC 1.2.1.11). Genes: asd (FC78_GL001378, A0A0R1KV54)
  L-aspartate 4-semialdehyde + phosphate + NADP(+) = 4-phospho-L-aspartate + NADPH + H(+) [RHEA:24284]
